Glyoxylate and dicarboxylate metabolism in Hymenobacter coccineus CCM 8649
Subsystem of EMBL GEMs Hymenobacter coccineus CCM 8649, a genome-scale metabolic model of Hymenobacter coccineus CCM 8649. It holds 3 reactions and 2 genes.
The model file names no subsystems; reactions are grouped by the subsystem or pathway that their identifiers have in BiGG, VMH, KEGG or MetaCyc, so a group may be only a fragment of its pathway.

- Formate [cytosol] + 2 Ferricytochrome c6 [periplasm] -> CO2 [cytosol] + H+ [cytosol] + 2 Ferrocytochrome c6 [periplasm]. Formate Dehydrogenase (ferrocytochrome c6) (periplasm), no gene assigned.
- Glycolate + O2 -> Glyoxylate + Hydrogen peroxide in the cytosol. Glycolate oxidase (EC 1.1.3.15), no gene assigned.
- Glyoxylate + H2O + NAD+ -> 2 H+ + NADH + Oxalate in the cytosol. Glyoxylate oxidase, encoded by WP_070742634.1 or WP_070742867.1.